LPS lipid A biosynthesis in Fictibacillus phosphorivorans

Class: Bacterial outer membrane biogenesis. Proteins placed by automatic annotation (unreviewed entries).

Member: UDP-N-acetylglucosamine diphosphorylase (EC 2.7.7.23); glucosamine-1-phosphate N-acetyltransferase (EC 2.3.1.157). Genes: glmU (AWM68_17030, A0A163S420)
  N-acetyl-alpha-D-glucosamine 1-phosphate + UTP + H(+) = UDP-N-acetyl-alpha-D-glucosamine + diphosphate [RHEA:13509]
  alpha-D-glucosamine 1-phosphate + acetyl-CoA = N-acetyl-alpha-D-glucosamine 1-phosphate + CoA + H(+) [RHEA:13725]
Member: glucosamine-1-phosphate N-acetyltransferase (EC 2.3.1.157); UDP-N-acetylglucosamine diphosphorylase (EC 2.7.7.23). Genes: glmU (ABE65_000255, A0A160IID2)
  alpha-D-glucosamine 1-phosphate + acetyl-CoA = N-acetyl-alpha-D-glucosamine 1-phosphate + CoA + H(+) [RHEA:13725]
  N-acetyl-alpha-D-glucosamine 1-phosphate + UTP + H(+) = UDP-N-acetyl-alpha-D-glucosamine + diphosphate [RHEA:13509]
